DTTP biosynthesis in Endozoicomonas numazuensis

Class: Pyrimidine metabolism. Proteins placed by automatic annotation (unreviewed entries).

Member: thymidylate synthase (EC 2.1.1.45). Genes: thyA (GZ78_05980, A0A081NM05)
  dUMP + (6R)-5,10-methylene-5,6,7,8-tetrahydrofolate = 7,8-dihydrofolate + dTMP [RHEA:12104]
